EMBL GEMs Intrasporangium calvum DSM 43043: Alanine and Aspartate Metabolism
Organism: Intrasporangium calvum DSM 43043
7 reactions and 8 genes.
The model file names no subsystems; reactions are grouped by the subsystem or pathway that their identifiers have in BiGG, VMH, KEGG or MetaCyc, so a group may be only a fragment of its pathway.

1. Alanine racemase (ALAR), EC 5.1.1.1
   L-Alanine <=> D-Alanine  (cytosol)
   Genes: WP_013491846.1

2. D-Amino acid dehydrogenase (DAAD), EC 1.4.99.1
   D-Alanine + FAD + H2O => FADH2 + Ammonium + Pyruvate  (cytosol)
   Genes: WP_041307882.1

3. L-alanine transaminase (ALATA_L), EC 2.6.1.2
   2-Oxoglutarate + L-Alanine <=> L-Glutamate + Pyruvate  (cytosol)
   Genes: WP_013493426.1 or WP_013494117.1

4. Aspartate transaminase (ASPTA), EC 2.6.1.1
   2-Oxoglutarate + L-Aspartate <=> L-Glutamate + Oxaloacetate  (cytosol)
   Genes: WP_013493426.1 or WP_013494117.1 or WP_013494189.1

5. E L-alanine-alpha-keto acid aminotransferase (ASPTA6), EC 2.6.1.12
   L-Alanine + Oxaloacetate <=> L-Aspartate + Pyruvate  (cytosol)
   Genes: WP_013492100.1

6. Asparagine synthase (glutamine-hydrolysing) (ASNS1), EC 6.3.5.4
   L-Aspartate + ATP + L-Glutamine + H2O => AMP + L-Asparagine + L-Glutamate + H+ + Diphosphate  (cytosol)
   Genes: WP_013491877.1

7. L-aspartate oxidase (ASPO1), EC 1.4.3.2
   L-Aspartate + H2O + O2 => Hydrogen peroxide + Ammonium + Oxaloacetate  (cytosol)
   Genes: WP_013491480.1

Genes: WP_013491846.1, WP_013493426.1, WP_013494117.1, WP_013491877.1, WP_013491480.1, WP_013494189.1, WP_013492100.1, WP_041307882.1